Organism: Chlamydomonas reinhardtii
Source: MapMan bin assignment (MapMan 3, JGI v5.5)

Subgroup 1 (1):
CHLRE_17g728800v5

MapMan bin: TCA / organic transformation > other organic acid transformations > IDH;TCA / organic transformation
Parent bin: TCA / organic transformation > other organic acid transformations
Child terms with annotated genes: TCA / organic transformation > other organic acid transformations > IDH;TCA / organic transformation > TCA (1)
